Organism: Kiloniella spongiae. Proteins placed by automatic annotation (unreviewed entries).

Member: 3-hydroxyisobutyrate dehydrogenase (EC 1.1.1.31). Genes: WH96_08465 (A0A0H2MWV0)
  3-hydroxy-2-methylpropanoate + NAD(+) = 2-methyl-3-oxopropanoate + NADH + H(+) [RHEA:17681]

Pathway: L-valine degradation (amino-acid degradation) in Kiloniella spongiae.
